Organism: Roseitalea porphyridii. Proteins placed by automatic annotation (unreviewed entries).

Sub-pathway: dinitrogen from nitrate
Step 2 of 4: nitrite reductase (NO-forming) (EC 1.7.2.1). Genes: nirK (E0E05_15930, A0A4P6V368)
  nitric oxide + Fe(III)-[cytochrome c] + H2O = Fe(II)-[cytochrome c] + nitrite + 2 H(+) [RHEA:15233]

Pathway: nitrate reduction (denitrification) (nitrogen metabolism) in Roseitalea porphyridii.
